Pyridoxal 5'-phosphate salvage in Marinobacter lipolyticus SM19

Class: Cofactor metabolism. Proteins placed by automatic annotation (unreviewed entries).

Sub-pathway: pyridoxal 5'-phosphate from pyridoxine 5'-phosphate
Step 1 of 1: pyridoxal 5'-phosphate synthase (EC 1.4.3.5). Genes: pdxH (MARLIPOL_11241, R8B0S1)
  pyridoxine 5'-phosphate + O2 = pyridoxal 5'-phosphate + H2O2 [RHEA:15149]
  pyridoxamine 5'-phosphate + O2 + H2O = pyridoxal 5'-phosphate + H2O2 + NH4(+) [RHEA:15817]
